MapMan bin: RNA processing > organelle machinery > ribonuclease activities > polynucleotide phosphorylase (PNP)
Species: Aegilops tauschii
Database: MapMan bin assignment (PLAZA 5.0)
Identifier: 16.11.1.1
Parent bin: RNA processing > organelle machinery > ribonuclease activities

Genes assigned to this bin (2):
- AET2Gv20540800
- AET6Gv20592800
